Pathway: Exopolysaccharide biosynthesis - Stenotrophomonas oahuensis
KEGG pathway sou00543
Organism: Stenotrophomonas oahuensis (Prokaryotes > Bacteria > other Gammaproteobacteria > Stenotrophomonas)
Derived from the reference map by orthology, which does not show that the pathway is active here.
Class: Metabolism > Glycan biosynthesis and metabolism

[Genes]
pgaC (PDM29_00020): (GenBank) poly-beta-1,6-N-acetyl-D-glucosamine synthase [K11936; EC 2.4.1.-]
pgaD (PDM29_00025): (GenBank) poly-beta-1,6-N-acetyl-D-glucosamine biosynthesis protein PgaD [K11937]
